Exchange/demand reaction in Eggerthella lenta RC46F
Subsystem of AGORA2 Eggerthella lenta RC46F, a genome-scale metabolic model of Eggerthella lenta RC46F, version 2.01. It holds 108 reactions and 204 genes.

1. Demand for ATP, Cytosolic
   ATP + H2O → ADP + H+ + phosphate  (cytosol)
   MetaNetX MNXR892

2. DNA replication
   → DNA replication  (cytosol)
   Genes: (Eggerthella_lenta_RC46F.CDS.961_CDS or Eggerthella_lenta_RC46F.CDS.961) and (Eggerthella_lenta_RC46F.CDS.424_CDS or Eggerthella_lenta_RC46F.CDS.424) and unknown gene and (Eggerthella_lenta_RC46F.CDS.1108_CDS or Eggerthella_lenta_RC46F.CDS.911_CDS or Eggerthella_lenta_RC46F.CDS.911 or Eggerthella_lenta_RC46F.CDS.1108) and (Eggerthella_lenta_RC46F.CDS.2612_CDS or Eggerthella_lenta_RC46F.CDS.2612) and (Eggerthella_lenta_RC46F.CDS.673_CDS or Eggerthella_lenta_RC46F.CDS.673) and unknown gene and (Eggerthella_lenta_RC46F.CDS.1144 or Eggerthella_lenta_RC46F.CDS.2403_CDS or Eggerthella_lenta_RC46F.CDS.2403 or Eggerthella_lenta_RC46F.CDS.1144_CDS) and (Eggerthella_lenta_RC46F.CDS.677 or Eggerthella_lenta_RC46F.CDS.677_CDS) and (Eggerthella_lenta_RC46F.CDS.660_CDS or Eggerthella_lenta_RC46F.CDS.660) and (Eggerthella_lenta_RC46F.CDS.381_CDS or Eggerthella_lenta_RC46F.CDS.381) and (Eggerthella_lenta_RC46F.CDS.3050_CDS or Eggerthella_lenta_RC46F.CDS.3050) and unknown gene and (Eggerthella_lenta_RC46F.CDS.2903_CDS or Eggerthella_lenta_RC46F.CDS.2903) and unknown gene and (Eggerthella_lenta_RC46F.CDS.2911_CDS or Eggerthella_lenta_RC46F.CDS.2911) and (Eggerthella_lenta_RC46F.CDS.672_CDS or Eggerthella_lenta_RC46F.CDS.672) and (Eggerthella_lenta_RC46F.CDS.676_CDS or Eggerthella_lenta_RC46F.CDS.676) and (Eggerthella_lenta_RC46F.CDS.355_CDS or Eggerthella_lenta_RC46F.CDS.355) and unknown gene and (Eggerthella_lenta_RC46F.CDS.380_CDS or Eggerthella_lenta_RC46F.CDS.380) and (Eggerthella_lenta_RC46F.CDS.2290_CDS or Eggerthella_lenta_RC46F.CDS.2290) and (Eggerthella_lenta_RC46F.CDS.3209_CDS or Eggerthella_lenta_RC46F.CDS.3209)

3. Protein biosynthesis
   → Protein biosynthesis  (cytosol)
   Genes: (Eggerthella_lenta_RC46F.CDS.444_CDS or Eggerthella_lenta_RC46F.CDS.444) and (Eggerthella_lenta_RC46F.CDS.1794_CDS or Eggerthella_lenta_RC46F.CDS.1794) and unknown gene and (Eggerthella_lenta_RC46F.CDS.420_CDS or Eggerthella_lenta_RC46F.CDS.420) and (Eggerthella_lenta_RC46F.CDS.1785_CDS or Eggerthella_lenta_RC46F.CDS.1785) and (Eggerthella_lenta_RC46F.CDS.301_CDS or Eggerthella_lenta_RC46F.CDS.301) and (Eggerthella_lenta_RC46F.CDS.2008_CDS or Eggerthella_lenta_RC46F.CDS.2008) and (Eggerthella_lenta_RC46F.CDS.1793 or Eggerthella_lenta_RC46F.CDS.1793_CDS) and (Eggerthella_lenta_RC46F.CDS.1792_CDS or Eggerthella_lenta_RC46F.CDS.1792) and (Eggerthella_lenta_RC46F.CDS.2678 or Eggerthella_lenta_RC46F.CDS.2678_CDS) and (Eggerthella_lenta_RC46F.CDS.2530 or Eggerthella_lenta_RC46F.CDS.2530_CDS) and (Eggerthella_lenta_RC46F.CDS.2319_CDS or Eggerthella_lenta_RC46F.CDS.2319) and (Eggerthella_lenta_RC46F.CDS.246_CDS or Eggerthella_lenta_RC46F.CDS.246) and (Eggerthella_lenta_RC46F.CDS.1636_CDS or Eggerthella_lenta_RC46F.CDS.1636) and (Eggerthella_lenta_RC46F.CDS.2580 or Eggerthella_lenta_RC46F.CDS.2580_CDS) and (Eggerthella_lenta_RC46F.CDS.661 or Eggerthella_lenta_RC46F.CDS.661_CDS) and (Eggerthella_lenta_RC46F.CDS.2664 or Eggerthella_lenta_RC46F.CDS.2664_CDS) and (Eggerthella_lenta_RC46F.CDS.1879 or Eggerthella_lenta_RC46F.CDS.1879_CDS) and (Eggerthella_lenta_RC46F.CDS.1097 or Eggerthella_lenta_RC46F.CDS.1097_CDS) and unknown gene and (Eggerthella_lenta_RC46F.CDS.367 or Eggerthella_lenta_RC46F.CDS.367_CDS) and (Eggerthella_lenta_RC46F.CDS.1797 or Eggerthella_lenta_RC46F.CDS.1797_CDS) and (Eggerthella_lenta_RC46F.CDS.575_CDS or Eggerthella_lenta_RC46F.CDS.575) and (Eggerthella_lenta_RC46F.CDS.1796 or Eggerthella_lenta_RC46F.CDS.1796_CDS) and (Eggerthella_lenta_RC46F.CDS.1787_CDS or Eggerthella_lenta_RC46F.CDS.1787) and (Eggerthella_lenta_RC46F.CDS.41_CDS or Eggerthella_lenta_RC46F.CDS.41) and (Eggerthella_lenta_RC46F.CDS.1800 or Eggerthella_lenta_RC46F.CDS.1800_CDS) and (Eggerthella_lenta_RC46F.CDS.2010 or Eggerthella_lenta_RC46F.CDS.2010_CDS) and (Eggerthella_lenta_RC46F.CDS.347 or Eggerthella_lenta_RC46F.CDS.347_CDS) and (Eggerthella_lenta_RC46F.CDS.1360 or Eggerthella_lenta_RC46F.CDS.1360_CDS) and (Eggerthella_lenta_RC46F.CDS.1635_CDS or Eggerthella_lenta_RC46F.CDS.1635) and (Eggerthella_lenta_RC46F.CDS.2038_CDS or Eggerthella_lenta_RC46F.CDS.2038) and (Eggerthella_lenta_RC46F.CDS.2549 or Eggerthella_lenta_RC46F.CDS.2549_CDS) and (Eggerthella_lenta_RC46F.CDS.1270 or Eggerthella_lenta_RC46F.CDS.1270_CDS) and (Eggerthella_lenta_RC46F.CDS.42_CDS or Eggerthella_lenta_RC46F.CDS.42) and (Eggerthella_lenta_RC46F.CDS.1798_CDS or Eggerthella_lenta_RC46F.CDS.1798) and (Eggerthella_lenta_RC46F.CDS.2632_CDS or Eggerthella_lenta_RC46F.CDS.2632) and (Eggerthella_lenta_RC46F.CDS.1790_CDS or Eggerthella_lenta_RC46F.CDS.1790) and (Eggerthella_lenta_RC46F.CDS.1784_CDS or Eggerthella_lenta_RC46F.CDS.1784) and (Eggerthella_lenta_RC46F.CDS.463_CDS or Eggerthella_lenta_RC46F.CDS.463) and (Eggerthella_lenta_RC46F.CDS.3110 or Eggerthella_lenta_RC46F.CDS.3110_CDS) and unknown gene and (Eggerthella_lenta_RC46F.CDS.1795 or Eggerthella_lenta_RC46F.CDS.1795_CDS) and (Eggerthella_lenta_RC46F.CDS.2291_CDS or Eggerthella_lenta_RC46F.CDS.2291) and (Eggerthella_lenta_RC46F.CDS.2568 or Eggerthella_lenta_RC46F.CDS.2568_CDS) and (Eggerthella_lenta_RC46F.CDS.658_CDS or Eggerthella_lenta_RC46F.CDS.658) and (Eggerthella_lenta_RC46F.CDS.1791 or Eggerthella_lenta_RC46F.CDS.1791_CDS) and (Eggerthella_lenta_RC46F.CDS.2631 or Eggerthella_lenta_RC46F.CDS.2631_CDS) and (Eggerthella_lenta_RC46F.CDS.1443 or Eggerthella_lenta_RC46F.CDS.1443_CDS) and (Eggerthella_lenta_RC46F.CDS.2630 or Eggerthella_lenta_RC46F.CDS.2630_CDS) and (Eggerthella_lenta_RC46F.CDS.659_CDS or Eggerthella_lenta_RC46F.CDS.659) and (Eggerthella_lenta_RC46F.CDS.1094_CDS or Eggerthella_lenta_RC46F.CDS.1094) and (Eggerthella_lenta_RC46F.CDS.3058 or Eggerthella_lenta_RC46F.CDS.3058_CDS) and (Eggerthella_lenta_RC46F.CDS.437_CDS or Eggerthella_lenta_RC46F.CDS.437) and (Eggerthella_lenta_RC46F.CDS.1799_CDS or Eggerthella_lenta_RC46F.CDS.1799) and (Eggerthella_lenta_RC46F.CDS.679_CDS or Eggerthella_lenta_RC46F.CDS.679) and (Eggerthella_lenta_RC46F.CDS.1786 or Eggerthella_lenta_RC46F.CDS.1786_CDS) and (Eggerthella_lenta_RC46F.CDS.965 or Eggerthella_lenta_RC46F.CDS.965_CDS) and (Eggerthella_lenta_RC46F.CDS.2039 or Eggerthella_lenta_RC46F.CDS.2039_CDS) and (Eggerthella_lenta_RC46F.CDS.1095_CDS or Eggerthella_lenta_RC46F.CDS.1095) and (Eggerthella_lenta_RC46F.CDS.1789 or Eggerthella_lenta_RC46F.CDS.1789_CDS) and (Eggerthella_lenta_RC46F.CDS.1788_CDS or Eggerthella_lenta_RC46F.CDS.1788) and (Eggerthella_lenta_RC46F.CDS.1092_CDS or Eggerthella_lenta_RC46F.CDS.1092) and (Eggerthella_lenta_RC46F.CDS.2009 or Eggerthella_lenta_RC46F.CDS.2009_CDS) and (Eggerthella_lenta_RC46F.CDS.2007 or Eggerthella_lenta_RC46F.CDS.2007_CDS) and (Eggerthella_lenta_RC46F.CDS.2575 or Eggerthella_lenta_RC46F.CDS.2575_CDS) and (Eggerthella_lenta_RC46F.CDS.443 or Eggerthella_lenta_RC46F.CDS.443_CDS) and (Eggerthella_lenta_RC46F.CDS.1755_CDS or Eggerthella_lenta_RC46F.CDS.1755) and (Eggerthella_lenta_RC46F.CDS.3053 or Eggerthella_lenta_RC46F.CDS.3053_CDS) and (Eggerthella_lenta_RC46F.CDS.10_CDS or Eggerthella_lenta_RC46F.CDS.10) and (Eggerthella_lenta_RC46F.CDS.1444 or Eggerthella_lenta_RC46F.CDS.1444_CDS) and (Eggerthella_lenta_RC46F.CDS.1098_CDS or Eggerthella_lenta_RC46F.CDS.1098) and (Eggerthella_lenta_RC46F.CDS.9_CDS or Eggerthella_lenta_RC46F.CDS.9) and (Eggerthella_lenta_RC46F.CDS.2005 or Eggerthella_lenta_RC46F.CDS.2005_CDS) and (Eggerthella_lenta_RC46F.CDS.1751_CDS or Eggerthella_lenta_RC46F.CDS.1751) and (Eggerthella_lenta_RC46F.CDS.405_CDS or Eggerthella_lenta_RC46F.CDS.405) and (Eggerthella_lenta_RC46F.CDS.1093 or Eggerthella_lenta_RC46F.CDS.1093_CDS)

4. RNA transcription
   → RNA transcription  (cytosol)
   Genes: unknown gene and (Eggerthella_lenta_RC46F.CDS.1673 or Eggerthella_lenta_RC46F.CDS.1673_CDS) and unknown genes and (Eggerthella_lenta_RC46F.CDS.359_CDS or Eggerthella_lenta_RC46F.CDS.359) and (Eggerthella_lenta_RC46F.CDS.2773_CDS or Eggerthella_lenta_RC46F.CDS.2773) and unknown gene and (Eggerthella_lenta_RC46F.CDS.423_CDS or Eggerthella_lenta_RC46F.CDS.423) and (Eggerthella_lenta_RC46F.CDS.440 or Eggerthella_lenta_RC46F.CDS.440_CDS) and (Eggerthella_lenta_RC46F.CDS.2006_CDS or Eggerthella_lenta_RC46F.CDS.2006) and (Eggerthella_lenta_RC46F.CDS.884_CDS or Eggerthella_lenta_RC46F.CDS.884) and unknown gene and (Eggerthella_lenta_RC46F.CDS.2772_CDS or Eggerthella_lenta_RC46F.CDS.2772)

Boundary reactions, cytosol, leaves the system: 4-Hydroxy-benzyl alcohol; 5-deoxyribose; teichuronic acid (GlcA + GalNac, 45 repeating unit).

Boundary reactions, extracellular space, both ways: meso-2,6-Diaminoheptanedioate; 2-Oxobutanoate; 4-Aminobutanoate; Acetate; Adenosine; Adenosylcobalamin; L-alanine; L-alanyl-L-aspartate; L-alanyl-L-glutamine; L-alanyl-L-glutamate; L-alanylglycine; L-alanyl-L-histidine; L-alanyl-L-leucine; L-alanyl-L-threonine; Allantoin; L-arginine; L-asparagine; arsenite; arsenate; Biotin; benzoate; Benzamide; calcium(2+); Cob(I)alamin; Cob(II)alamin; Cadmium; L-cysteinylglycine; Choline; Choline sulfate; Chloride; Carbon dioxide; Co2+; L-Carnitine; cytosine; Cu2+; Fe2+; Fe3+; Folate; Formate; Fumarate; L-glutamine; L-glutamate; Glycyl-L-asparagine; Glycyl-L-aspartate; Glycerol 3-phosphate; Gly-Cys; Glycyl-L-glutamine; Glycyl-L-glutamate; Glycylleucine; Glycyl-L-methionine; Glycylphenylalanine; Glycylproline; Glycyl-L-tyrosine; proton; Hydrogen; Water; Hg2+; Hypoxanthine; L-isoleucine; potassium; L-lactate; L-leucine; D-Methionine; L-methionine; L-methionyl-L-alanine; L-methionine-R-sulfoxide; L-Methionine Sulfoxide; magnesium; Mn2+; Menaquinone 7; Menaquinone 8; Sodium; Ammonium; NMN; Nitrite; Nitrate; O2; octadecanoate (n-C18:0); Ornithine; Lead; L-phenylalanine; Protoheme; hydrogenphosphate; (R)-Pantothenate; Diphosphate; L-proline; Riboflavin; L-serine; Siroheme; sulfate; Spermidine; Succinate; Thiamin; L-tryptophan; L-tyrosine; uracil; L-valine; Xanthine; Zinc.

Boundary reactions, cytosol, both ways: Produced biomass; Peptidoglycan polymer (n-1 subunits).